2-deoxy-D-ribose 1-phosphate degradation in Macaca nemestrina

Class: Carbohydrate degradation. Proteins placed by automatic annotation (unreviewed entries).

Sub-pathway: D-glyceraldehyde 3-phosphate and acetaldehyde from 2-deoxy-alpha-D-ribose 1-phosphate
Step 2 of 2: deoxyribose-phosphate aldolase (EC 4.1.2.4). Genes: ENSMNEG00000045517.1 (A0A2K6ED73)
  2-deoxy-D-ribose 5-phosphate = D-glyceraldehyde 3-phosphate + acetaldehyde [RHEA:12821]
